Organism: Brevibacillus parabrevis. Proteins placed by automatic annotation (unreviewed entries).

Sub-pathway: D-fructose 6-phosphate from N-acetylneuraminate
Step 5 of 5: glucosamine-6-phosphate deaminase (EC 3.5.99.6). Genes: nagB (BPA01_41980, A0A4Y3PTA7)
  alpha-D-glucosamine 6-phosphate + H2O = beta-D-fructose 6-phosphate + NH4(+) [RHEA:12172]

Pathway: N-acetylneuraminate degradation (amino-sugar metabolism) in Brevibacillus parabrevis.
